Pathway: Porphyrin metabolism - Flaviramulus sp. BrNp1-15
KEGG pathway sabu00860
Organism: Flaviramulus sp. BrNp1-15 (Prokaryotes > Bacteria > Bacteroidota > Flaviramulus)
The steps and any description are KEGG's general ones. This genome's genes are matched to them by orthology.
Class: Metabolism > Metabolism of cofactors and vitamins

[Heme biosynthesis, plants and bacteria, glutamate => heme (module M00121, complete in this genome)]
1) L-Glutamate => L-Glutamyl-tRNA(Glu). tRNA(Glu) + L-Glutamate + ATP <=> L-Glutamyl-tRNA(Glu) + Diphosphate + AMP (R05578, EC 6.1.1.17). Catalysed by glutamyl-tRNA synthetase: gltX (MBM09_01805).
2) L-Glutamyl-tRNA(Glu) => (S)-4-Amino-5-oxopentanoate. L-Glutamyl-tRNA(Glu) + NADPH + H+ <=> (S)-4-Amino-5-oxopentanoate + tRNA(Glu) + NADP+ (R04109, EC 1.2.1.70). Catalysed by glutamyl-tRNA reductase: hemA (MBM09_02300).
3) (S)-4-Amino-5-oxopentanoate => 5-Aminolevulinate. 5-Aminolevulinate <=> (S)-4-Amino-5-oxopentanoate (R02272, EC 5.4.3.8). Catalysed by glutamate-1-semialdehyde 2,1-aminomutase: hemL (MBM09_14780).
4) 5-Aminolevulinate => Porphobilinogen. 2 5-Aminolevulinate <=> Porphobilinogen + 2 H2O (R00036, EC 4.2.1.24). Catalysed by porphobilinogen synthase: hemB (MBM09_02265).
5) Porphobilinogen => Hydroxymethylbilane. 4 Porphobilinogen + H2O <=> Hydroxymethylbilane + 4 Ammonia (R00084, EC 2.5.1.61). Catalysed by hydroxymethylbilane synthase: hemC (MBM09_02295).
6) Hydroxymethylbilane => Uroporphyrinogen III. Hydroxymethylbilane <=> Uroporphyrinogen III + H2O (R03165, EC 4.2.1.75). Catalysed by uroporphyrinogen-III synthase: MBM09_03440.
7) Uroporphyrinogen III => Coproporphyrinogen III. Uroporphyrinogen III <=> Coproporphyrinogen III + 4 CO2 (R03197, EC 4.1.1.37). Catalysed by uroporphyrinogen decarboxylase: hemE (MBM09_02290).
8) Coproporphyrinogen III => Protoporphyrinogen IX. Coproporphyrinogen III + Oxygen <=> Protoporphyrinogen IX + 2 CO2 + 2 H2O (R03220, EC 1.3.3.3). Catalysed by coproporphyrinogen III oxidase: hemF (MBM09_02270). Alternatively: Coproporphyrinogen III + 2 S-Adenosyl-L-methionine <=> Protoporphyrinogen IX + 2 CO2 + 2 L-Methionine + 2 5'-Deoxyadenosine (R06895, EC 1.3.98.3). Catalysed by oxygen-independent coproporphyrinogen III oxidase: hemN (MBM09_13465).
9) Protoporphyrinogen IX => Protoporphyrin. Protoporphyrinogen IX + 3 Acceptor <=> Protoporphyrin + 3 Reduced acceptor (R12605, EC 1.3.99.-). Catalysed by protoporphyrinogen IX oxidase: MBM09_02330.
10) Protoporphyrin => Heme. Protoporphyrin + Fe2+ <=> Heme + 2 H+ (R00310, EC 4.98.1.1). Catalysed by protoporphyrin/coproporphyrin ferrochelatase: hemH (MBM09_02325).

[Siroheme biosynthesis, glutamyl-tRNA => siroheme (module M00846, partly present)]
1) L-Glutamyl-tRNA(Glu) => (S)-4-Amino-5-oxopentanoate. Reaction R04109 (hemA), as in step 2 of module M00121.
2) (S)-4-Amino-5-oxopentanoate => 5-Aminolevulinate. Reaction R02272 (hemL), as in step 3 of module M00121.
3) 5-Aminolevulinate => Porphobilinogen. Reaction R00036 (hemB), as in step 4 of module M00121.
4) Porphobilinogen => Hydroxymethylbilane. Reaction R00084 (hemC), as in step 5 of module M00121.
5) Hydroxymethylbilane => Uroporphyrinogen III. Reaction R03165 (MBM09_03440), as in step 6 of module M00121.
6) Uroporphyrinogen III => Precorrin 2. 2 S-Adenosyl-L-methionine + Uroporphyrinogen III <=> 2 S-Adenosyl-L-homocysteine + Precorrin 2 (R03194, EC 2.1.1.107). Catalysed by uroporphyrin-III C-methyltransferase: cobA (MBM09_15395).
7) Precorrin 2 => Sirohydrochlorin. Precorrin 2 + NAD+ <=> Sirohydrochlorin + NADH + H+ (R03947, EC 1.3.1.76). Catalysed by precorrin-2 dehydrogenase: MBM09_15390.
8) Sirohydrochlorin => Siroheme. Reaction R02864. No gene is listed for this step.

[Further reactions]
  Cob(II)yrinate a,c diamide => Adenosyl cobyrinate a,c diamide. 2 ATP + 2 Cob(II)yrinate a,c diamide + [Reduced NADPH---hemoprotein reductase] <=> 2 Triphosphate + 2 Adenosyl cobyrinate a,c diamide + [Oxidized NADPH---hemoprotein reductase] (R12184, EC 2.5.1.17). Catalysed by cob(I)alamin adenosyltransferase: MBM09_06040.
  Coproporphyrin III => Fe-coproporphyrin III. Fe-coproporphyrin III + 2 H+ <=> Coproporphyrin III + Fe2+ (R11329, EC 4.99.1.9). Catalysed by protoporphyrin/coproporphyrin ferrochelatase: hemH.
  Cob(I)yrinate a,c diamide => Adenosyl cobyrinate a,c diamide. Cob(I)yrinate a,c diamide + ATP <=> Adenosyl cobyrinate a,c diamide + Triphosphate (R05220, EC 2.5.1.17). Catalysed by cob(I)alamin adenosyltransferase: MBM09_06040.
  Uroporphyrinogen I => Coproporphyrinogen I. Uroporphyrinogen I <=> Coproporphyrinogen I + 4 CO2 (R04972, EC 4.1.1.37). Catalysed by uroporphyrinogen decarboxylase: hemE.
  Protoporphyrin => Magnesium protoporphyrin. ATP + Protoporphyrin + Magnesium cation + H2O <=> ADP + Orthophosphate + Magnesium protoporphyrin + 2 H+ (R03877, EC 6.6.1.1). Catalysed by magnesium chelatase subunit I: MBM09_13385.
  Bilirubin beta-diglucuronide => D-Urobilinogen. Bilirubin beta-diglucuronide + 2 H2O + 3 Reduced acceptor <=> D-Urobilinogen + 2 D-Glucuronate + 3 Acceptor (R04979, EC 3.2.1.31). Catalysed by beta-glucuronidase: MBM09_09595.
  Heme => Heme O. Heme + H2O + trans,trans-Farnesyl diphosphate <=> Heme O + Diphosphate (R07411, EC 2.5.1.141). Catalysed by heme o synthase: cyoE (MBM09_00155).
  Heme O => Heme A. Heme O + H2O + 2 Acceptor <=> Heme A + 2 Reduced acceptor (R07412, EC 1.17.99.9). Catalysed by heme a synthase: MBM09_12390.
  Cob(I)alamin => Cobamide coenzyme. ATP + Cob(I)alamin <=> Triphosphate + Cobamide coenzyme (R01492, EC 2.5.1.17). Catalysed by cob(I)alamin adenosyltransferase: MBM09_06040.
  Cobinamide => Adenosyl cobinamide. ATP + Cobinamide <=> Triphosphate + Adenosyl cobinamide (R07268, EC 2.5.1.17). Catalysed by cob(I)alamin adenosyltransferase: MBM09_06040.

[Modules complete in this genome]
  Heme biosynthesis, plants and bacteria, glutamate => heme (M00121)
